One subsystem of Gut microbiome atlas model msp_0545, a genome-scale metabolic model of Pseudoflavonifractor sp. An184 (metagenomic species pangenome msp_0545): 12 reactions.
The model file names no subsystems; reactions are grouped by the subsystem or pathway that their identifiers have in BiGG, VMH, KEGG or MetaCyc, so a group may be only a fragment of its pathway.

1. Butanoyl-CoA:orthophosphate butanoyltransferase, EC 2.3.1.19
   Phosphate + H+ + Butyryl-CoA <=> CoA + Butanoylphosphate  (cytosol)

2. ATP:butyrate 1-phosphotransferase, EC 2.7.2.7
   ADP + Butanoylphosphate => ATP + H+ + Butyrate  (cytosol)

3. 4-Hydroxybutanoate:NAD+ oxidoreductase, EC 1.1.1.61
   NADH + H+ + 4-Oxobutanoate => NAD + 4-Hydroxybutanoate  (cytosol)

4. acetyl-CoA: 4-hydroxybutanoate CoA transferase, EC 2.8.3.-
   Acetyl-CoA + 4-Hydroxybutanoate <=> Acetate + 4-Hydroxybutyryl-CoA  (cytosol)

5. (E)-Glutaconate CoA-transferase, EC 2.8.3.12
   Acetyl-CoA + 2-Hydroxyglutarate <=> Acetate + 2-Hydroxyglutaryl-CoA  (cytosol)

6. 4-hydroxybutyryl-CoA dehydratase, EC 4.2.1.120
   4-Hydroxybutyryl-CoA <=> H2O + 3-Butenoyl-CoA  (cytosol)

7. Vinylacetyl-CoA delta3-delta2-isomerase, EC 5.3.3.3
   3-Butenoyl-CoA <=> Crotonyl-CoA  (cytosol)

8. Acetoin:NAD+ oxidoreductase, EC 1.1.1.5, 1.1.1.4
   NADH + H+ + DTYL => NAD + ACTN  (cytosol)

9. (S,S)-Butane-2,3-diol:NAD+ oxidoreductase, EC 1.1.1.76
   NADH + H+ + ACTN => NAD + (S,S)-2,3-Butanediol  (cytosol)

10. rxn02527, EC 1.1.1.-
   NADH + H+ + Butanal => NAD + n-Butanol  (cytosol)

11. rxn02528, EC 1.1.1.-
   NADPH + H+ + Butanal <=> NADP + n-Butanol  (cytosol)

12. 3-Butyn-1-al:NAD+ oxidoreductase, EC 1.2.1.3
   H2O + NAD + 3-Butyn-1-al => NADH + 2 H+ + 3-Butynoate  (cytosol)

Subsystem: Butanoate metabolism